# Selenocompound metabolism - Nocardioides aromaticivorans
KEGG pathway naro00450
Organism: Nocardioides aromaticivorans (Prokaryotes > Bacteria > Actinomycetota > Nocardioides)
Genes are placed on KEGG's reference pathway by orthology. The organism may not use every step.
Class: Metabolism > Metabolism of other amino acids

Reactions:
L-Selenocysteine => L-Alanine + Hydrogen selenide. L-Selenocysteine + Reduced acceptor <=> Hydrogen selenide + L-Alanine + Acceptor (R03599, EC 4.4.1.16). Catalysed by cysteine desulfurase / selenocysteine lyase: CFH99_13045.
Selenate => Adenylyl selenate. ATP + Selenate <=> Diphosphate + Adenylyl selenate (R04929, EC 2.7.7.4). Catalysed by sulfate adenylyltransferase subunit 1: CFH99_20585; sulfate adenylyltransferase subunit 2: CFH99_20580.
L-Selenocysteine => L-Selenocystathionine. O-Phosphorylhomoserine + L-Selenocysteine <=> L-Selenocystathionine + Orthophosphate (R04944, EC 2.5.1.48). Catalysed by cystathionine gamma-synthase: CFH99_06910, CFH99_17260.
Selenohomocysteine => L-Selenomethionine. Selenohomocysteine + 5-Methyltetrahydropteroyltri-L-glutamate <=> L-Selenomethionine + Tetrahydropteroyltri-L-glutamate (R09365, EC 2.1.1.13). Catalysed by 5-methyltetrahydrofolate--homocysteine methyltransferase: CFH99_12680.
L-Selenomethionine => Selenomethionyl-tRNA(Met). ATP + L-Selenomethionine + tRNA(Met) <=> AMP + Diphosphate + Selenomethionyl-tRNA(Met) (R04773, EC 6.1.1.10). Catalysed by methionyl-tRNA synthetase: CFH99_08165.
L-Selenocysteine => L-Selenocystathionine. O-Succinyl-L-homoserine + L-Selenocysteine <=> L-Selenocystathionine + Succinate (R04946, EC 2.5.1.48). Catalysed by cystathionine gamma-synthase: CFH99_06910, CFH99_17260.
Selenite => Hydrogen selenide. Hydrogen selenide + 3 NADP+ + 3 H2O <=> Selenite + 3 NADPH + 5 H+ (R03596, EC 1.8.1.9). Catalysed by thioredoxin reductase (NADPH): CFH99_05850, trxA (CFH99_23925), trxB (CFH99_24880).
Methylselenic acid => Methaneselenol. 2 NADPH + 2 H+ + Methylselenic acid <=> 2 NADP+ + 2 H2O + Methaneselenol (R09372, EC 1.8.1.9). Catalysed by thioredoxin reductase (NADPH): CFH99_05850, trxA, trxB.
